Organism: Agromyces bracchium. Proteins placed by automatic annotation (unreviewed entries).

Sub-pathway: L-homoserine from L-aspartate
Step 1 of 3: aspartate kinase (EC 2.7.2.4). Genes: GJ743_14645 (A0A6I3MC79)
  L-aspartate + ATP = 4-phospho-L-aspartate + ADP [RHEA:23776]
Step 2 of 3: aspartate-semialdehyde dehydrogenase (EC 1.2.1.11). Genes: asd (GJ743_14650, A0A6I3MA21)
  L-aspartate 4-semialdehyde + phosphate + NADP(+) = 4-phospho-L-aspartate + NADPH + H(+) [RHEA:24284]
Step 3 of 3: homoserine dehydrogenase (EC 1.1.1.3). Genes: GJ743_10550 (A0A6I3M2K4)
  L-homoserine + NAD(+) = L-aspartate 4-semialdehyde + NADH + H(+) [RHEA:15757]
  L-homoserine + NADP(+) = L-aspartate 4-semialdehyde + NADPH + H(+) [RHEA:15761]

Sub-pathway: L-methionine from L-homocysteine (MetE route)
Step 1 of 1: 5-methyltetrahydropteroyltriglutamate--homocysteine S-methyltransferase (EC 2.1.1.14). Genes: metE (GJ743_04630, A0A6I3M304)
  5-methyltetrahydropteroyltri-L-glutamate + L-homocysteine = tetrahydropteroyltri-L-glutamate + L-methionine [RHEA:21196]

Sub-pathway: O-acetyl-L-homoserine from L-homoserine
Step 1 of 1: homoserine O-acetyltransferase (EC 2.3.1.31). Genes: metXA (GJ743_10680, A0A6I3M6F8)
  L-homoserine + acetyl-CoA = O-acetyl-L-homoserine + CoA [RHEA:13701]

Pathway: L-methionine biosynthesis via de novo pathway (amino-acid biosynthesis) in Agromyces bracchium.
